Organism: Aptenodytes forsteri. Proteins placed by automatic annotation (unreviewed entries).

Member: cholesterol monooxygenase (side-chain-cleaving) (EC 1.14.15.6). Genes: AS27_06988 (A0A087R199)
  6 reduced [adrenodoxin] + cholesterol + 3 O2 + 6 H(+) = 4-methylpentanal + pregnenolone + 6 oxidized [adrenodoxin] + 4 H2O [RHEA:35739]

Pathway: C21-steroid hormone metabolism (lipid metabolism) in Aptenodytes forsteri.
